Organism: Calamus simplicifolius
Source: MapMan bin assignment (PLAZA 5.0)

Scaffold complex (3):
CALSI_Maker00008743, CALSI_Maker00002755, CALSI_Maker00026490

Transfer complex (3):
CALSI_Maker00016058, CALSI_Maker00005594, CALSI_Maker00003550

MapMan bin: Coenzyme metabolism > iron-sulfur cluster assembly machinery > plastidial SUF system > assembly phase
Identifier: 7.11.1.1
Parent bin: Coenzyme metabolism > iron-sulfur cluster assembly machinery > plastidial SUF system
Child terms with annotated genes: Coenzyme metabolism > iron-sulfur cluster assembly machinery > plastidial SUF system > assembly phase > SUF-BCD scaffold complex (3); Coenzyme metabolism > iron-sulfur cluster assembly machinery > plastidial SUF system > assembly phase > SUF-SE sulfur transfer complex (3)
